EMBL GEMs endosymbiont TC1 of Trimyema compressum: Valine, leucine, and isoleucine metabolism
Organism: endosymbiont TC1 of Trimyema compressum
13 reactions and 6 genes.
The model file names no subsystems; reactions are grouped by the subsystem or pathway that their identifiers have in BiGG, VMH, KEGG or MetaCyc, so a group may be only a fragment of its pathway.

1. 2-aceto-2-hydroxybutanoate synthase (ACHBS), EC 2.2.1.6
   2-Oxobutanoate + H+ + Pyruvate => (S)-2-Aceto-2-hydroxybutanoate + CO2  (cytosol)
   Genes: WP_088369294.1 and WP_088369683.1

2. Ketol-acid reductoisomerase (2-Acetolactate) (KARA2), EC 1.1.1.86
   (S)-2-Aceto-2-hydroxybutanoate + H+ + NADPH <=> (R)-2,3-Dihydroxy-3-methylpentanoate + NADP+  (cytosol)

3. Dihydroxy-acid dehydratase (2,3-dihydroxy-3-methylpentanoate) (DHAD2), EC 4.2.1.9
   (R)-2,3-Dihydroxy-3-methylpentanoate => (S)-3-Methyl-2-oxopentanoate + H2O  (cytosol)

4. Isoleucine transaminase (ILETA), EC 2.6.1.42
   2-Oxoglutarate + L-Isoleucine <=> (S)-3-Methyl-2-oxopentanoate + L-Glutamate  (cytosol)
   Genes: WP_088369470.1 or WP_088370166.1

5. Leucine transaminase (LEUTA), EC 2.6.1.67
   2-Oxoglutarate + L-Leucine <=> 4-Methyl-2-oxopentanoate + L-Glutamate  (cytosol)
   Genes: WP_088369470.1 or WP_088370166.1

6. Valine transaminase (VALTA), EC 2.6.1.6
   2-Oxoglutarate + L-Valine <=> 3-Methyl-2-oxobutanoate + L-Glutamate  (cytosol)
   Genes: WP_088369470.1 or WP_088370166.1

7. 2-isopropylmalate synthase (IPPS), EC 2.3.3.13
   3-Methyl-2-oxobutanoate + Acetyl-CoA + H2O => 3-Carboxy-3-hydroxy-4-methylpentanoate + CoA + H+  (cytosol)
   Genes: WP_088370664.1

8. 2-isopropylmalate hydratase (IPPMIb), EC 4.2.1.33
   2-Isopropylmaleate + H2O <=> 3-Carboxy-3-hydroxy-4-methylpentanoate  (cytosol)

9. Acetolactate synthase (ACLS), EC 2.2.1.6
   H+ + 2 Pyruvate => (S)-2-Acetolactate + CO2  (cytosol)
   Genes: WP_088369292.1 or WP_088369294.1 or (WP_088369294.1 and WP_088369683.1)

10. Dihydroxy-acid dehydratase (2,3-dihydroxy-3-methylbutanoate) (DHAD1), EC 4.2.1.9
   (R)-2,3-Dihydroxy-3-methylbutanoate => 3-Methyl-2-oxobutanoate + H2O  (cytosol)

11. 3-isopropylmalate dehydrogenase (IPMD), EC 1.1.1.85
   3-Carboxy-2-hydroxy-4-methylpentanoate + NAD+ => 3-Carboxy-4-methyl-2-oxopentanoate + H+ + NADH  (cytosol)

12. 2-Oxo-4-methyl-3-carboxypentanoate decarboxylation (OMCDC), EC 1.1.1.85
   3-Carboxy-4-methyl-2-oxopentanoate + H+ => 4-Methyl-2-oxopentanoate + CO2  (cytosol)
   Genes: none (spontaneous)

13. 3-isopropylmalate dehydratase (IPPMIa), EC 4.2.1.33
   3-Carboxy-2-hydroxy-4-methylpentanoate <=> 2-Isopropylmaleate + H2O  (cytosol)

Genes: WP_088369294.1, WP_088369683.1, WP_088369292.1, WP_088369470.1, WP_088370166.1, WP_088370664.1